EMBL GEMs Aeromicrobium marinum DSM 15272: Polyprenyl Metabolism
Organism: Aeromicrobium marinum DSM 15272
5 reactions and 2 genes.
The model file names no subsystems; reactions are grouped by the subsystem or pathway that their identifiers have in BiGG, VMH, KEGG or MetaCyc, so a group may be only a fragment of its pathway.

1. DCPDPS
   Farnesyl diphosphate + 7 Isopentenyl diphosphate → 7 Diphosphate + (E,E,E,E,E,E,E,Z,Z) Decaprenyl diphosphate  (cytosol)

2. UDPDPS2
   Isopentenyl diphosphate + (E,E,E,E,E,E,E,Z,Z) Decaprenyl diphosphate → Diphosphate + Undecaprenyl diphosphate  (cytosol)
   Genes: WP_007078248.1

3. Decaprenyl synthase, EC 2.5.1.91
   Farnesyl diphosphate + 7 Isopentenyl diphosphate → 7 Diphosphate + All trans Decaprenyl diphosphate  (cytosol)

4. Undecaprenyl-diphosphate synthase
   Isopentenyl diphosphate + All trans Decaprenyl diphosphate → Diphosphate + Undecaprenyl diphosphate  (cytosol)
   Genes: WP_007078248.1

5. 2C-methyl-D-erythritol 2,4 cyclodiphosphate dehydratase
   2-C-methyl-D-erythritol 2,4-cyclodiphosphate + H+ → 1-hydroxy-2-methyl-2-(E)-butenyl 4-diphosphate + H2O  (cytosol)
   Genes: WP_007077478.1